Organism: Sphingobium indicum UT26S. Proteins placed by automatic annotation (unreviewed entries).

Other members. Genes: manB (SJA_C1-05310, D4YYD3), SJA_C1-33070 (D4Z6A9)

Pathway: GDP-alpha-D-mannose biosynthesis (nucleotide-sugar biosynthesis) in Sphingobium indicum UT26S.
